Organism: Acetobacter orientalis. Proteins placed by automatic annotation (unreviewed entries).

Sub-pathway: L-histidine from 5-phospho-alpha-D-ribose 1-diphosphate
Step 2 of 9: phosphoribosyl-ATP diphosphatase (EC 3.6.1.31). Genes: hisE (Abor_013_065, A0A2Z5ZHV1)
  1-(5-phospho-beta-D-ribosyl)-ATP + H2O = 1-(5-phospho-beta-D-ribosyl)-5'-AMP + diphosphate + H(+) [RHEA:22828]
Step 3 of 9: phosphoribosyl-AMP cyclohydrolase (EC 3.5.4.19); phosphoribosyl-ATP diphosphatase (EC 3.6.1.31). Genes: hisI (Abor_006_074, A0A252A121)
  1-(5-phospho-beta-D-ribosyl)-5'-AMP + H2O = 1-(5-phospho-beta-D-ribosyl)-5-[(5-phospho-beta-D-ribosylamino)methylideneamino]imidazole-4-carboxamide [RHEA:20049]
  1-(5-phospho-beta-D-ribosyl)-ATP + H2O = 1-(5-phospho-beta-D-ribosyl)-5'-AMP + diphosphate + H(+) [RHEA:22828]
Step 4 of 9: 1-(5-phosphoribosyl)-5-[(5-phosphoribosylamino)methylideneamino]imidazole-4-carboxamide isomerase (EC 5.3.1.16). Genes: hisA (Abor_013_063, A0A252C2R8)
  1-(5-phospho-beta-D-ribosyl)-5-[(5-phospho-beta-D-ribosylamino)methylideneamino]imidazole-4-carboxamide = 5-[(5-phospho-1-deoxy-D-ribulos-1-ylimino)methylamino]-1-(5-phospho-beta-D-ribosyl)imidazole-4-carboxamide [RHEA:15469]
Step 5 of 9: imidazole glycerol-phosphate synthase (EC 4.3.2.10). Genes: hisF (Abor_013_064, A0A252C2L4)
  5-[(5-phospho-1-deoxy-D-ribulos-1-ylimino)methylamino]-1-(5-phospho-beta-D-ribosyl)imidazole-4-carboxamide + L-glutamine = D-erythro-1-(imidazol-4-yl)glycerol 3-phosphate + 5-amino-1-(5-phospho-beta-D-ribosyl)imidazole-4-carboxamide + L-glutamate + H(+) [RHEA:24793]
Step 5 of 9: imidazole glycerol-phosphate synthase (EC 4.3.2.10); glutaminase (EC 3.5.1.2). Genes: hisH (Abor_013_062, A0A2Z5ZIN2)
  5-[(5-phospho-1-deoxy-D-ribulos-1-ylimino)methylamino]-1-(5-phospho-beta-D-ribosyl)imidazole-4-carboxamide + L-glutamine = D-erythro-1-(imidazol-4-yl)glycerol 3-phosphate + 5-amino-1-(5-phospho-beta-D-ribosyl)imidazole-4-carboxamide + L-glutamate + H(+) [RHEA:24793]
  L-glutamine + H2O = L-glutamate + NH4(+) [RHEA:15889]
Step 6 of 9: imidazoleglycerol-phosphate dehydratase (EC 4.2.1.19). Genes: hisB (Abor_013_061, A0A2Z5ZIB6)
  D-erythro-1-(imidazol-4-yl)glycerol 3-phosphate = 3-(imidazol-4-yl)-2-oxopropyl phosphate + H2O [RHEA:11040]
Step 7 of 9: histidinol-phosphate transaminase (EC 2.6.1.9). Genes: hisC (Abor_010_148, A0A252BEQ3)
  L-histidinol phosphate + 2-oxoglutarate = 3-(imidazol-4-yl)-2-oxopropyl phosphate + L-glutamate [RHEA:23744]
Step 9 of 9: histidinol dehydrogenase (EC 1.1.1.23). Genes: hisD (Abor_025_004, A0A2Z5ZKR8)
  L-histidinol + 2 NAD(+) + H2O = L-histidine + 2 NADH + 3 H(+) [RHEA:20641]

Not placed at a step:
Other members. Genes: hisZ (Abor_065_088, A0A0D6NPF1)

Pathway: L-histidine biosynthesis (amino-acid biosynthesis) in Acetobacter orientalis.
